EMBL GEMs Celeribacter halophilus CGMCC 1 8891: 4 hydroxyphenylacetate catabolism
Organism: Celeribacter halophilus CGMCC 1 8891
8 reactions and 5 genes.
The model file names no subsystems; reactions are grouped by the subsystem or pathway that their identifiers have in BiGG, VMH, KEGG or MetaCyc, so a group may be only a fragment of its pathway.

reaction | equation | compartment | EC | gene rule | PMID
4 hydroxyphenylacetate 3 monooxygenase FADH2 | Flavin adenine dinucleotide reduced + O2 + 4-Hydroxyphenylacetate → Flavin adenine dinucleotide oxidized + H2O + 3-4-Dihydroxyphenylacetate | cytosol | 1.14.14.9 | thiD | -
3 4 dihydroxyphenylacetate 2 3 dioxygenase | O2 + 3-4-Dihydroxyphenylacetate → H+ + 2-Hydroxy-5-carboxymethylmuconate-Semialdehyde | cytosol | 1.13.11.15 | - | -
4 carboxy 2 hydroxymuconate 6 semialdehyde dehydrogenase | H2O + Nicotinamide adenine dinucleotide + 2-Hydroxy-5-carboxymethylmuconate-Semialdehyde → 2 H+ + Nicotinamide adenine dinucleotide - reduced + 5-Carboxymethyl-2-hydroxymuconate | cytosol | 1.2.1.60 | LX82_RS02090 | -
5 carboxymethyl 2 hydroxymuconate delta isomerase | 5-Carboxymethyl-2-hydroxymuconate → 5-Carboxy-2-oxohept-3-enedioate | cytosol | 5.3.3.10 | - | -
5 carboxy 2 oxohept 3 enedioate decarboxylation | H+ + 5-Carboxy-2-oxohept-3-enedioate → CO2 + 2-Hydroxyhepta-2-4-dienedioate | cytosol | - | LX82_RS14855 | -
2hh24dd hydratase | H2O + 2-Hydroxyhepta-2-4-dienedioate → 4-Hydroxy-2-ketopimelate | cytosol | - | - | -
4h2kpi Lyase | 4-Hydroxy-2-ketopimelate → Pyruvate + Succinic semialdehyde | cytosol | 4.1.2.52 | LX82_RS12355 | -
4 hydroxyphenylacetate 3 monooxygenase nadh | H+ + Nicotinamide adenine dinucleotide - reduced + O2 + 4-Hydroxyphenylacetate → H2O + Nicotinamide adenine dinucleotide + 3-4-Dihydroxyphenylacetate | cytosol | 1.14.14.9 | thiD or thiM | -